Enzyme classification > EC_3 hydrolases > EC_3.2 glycosylase
Petunia axillaris, MapMan bin assignment (PLAZA 5.0)

Identifier: 50.3.2
Parent bin: Enzyme classification > EC_3 hydrolases

Genes assigned to this bin (173):
Peaxi162Scf00000g61002 Peaxi162Scf00001g00333 Peaxi162Scf00001g00471 Peaxi162Scf00001g00611 Peaxi162Scf00001g04517 Peaxi162Scf00001g04616 Peaxi162Scf00001g04617 Peaxi162Scf00003g00418 Peaxi162Scf00003g04834 Peaxi162Scf00004g00361 Peaxi162Scf00004g00364 Peaxi162Scf00004g00374 Peaxi162Scf00004g00375 Peaxi162Scf00004g00377 Peaxi162Scf00009g00347 Peaxi162Scf00011g01631 Peaxi162Scf00012g00108 Peaxi162Scf00016g00836 Peaxi162Scf00016g01112 Peaxi162Scf00020g00511 Peaxi162Scf00020g00526 Peaxi162Scf00020g00614 Peaxi162Scf00023g01217 Peaxi162Scf00026g00209 Peaxi162Scf00032g00102
Peaxi162Scf00032g00106 Peaxi162Scf00032g00921 Peaxi162Scf00037g00423 Peaxi162Scf00038g02248 Peaxi162Scf00041g00317 Peaxi162Scf00045g00450 Peaxi162Scf00046g00171 Peaxi162Scf00046g00238 Peaxi162Scf00046g00239 Peaxi162Scf00046g02010 Peaxi162Scf00046g02619 Peaxi162Scf00047g02225 Peaxi162Scf00047g02238 Peaxi162Scf00053g00618 Peaxi162Scf00057g02720 Peaxi162Scf00058g00078 Peaxi162Scf00058g00138 Peaxi162Scf00058g00614 Peaxi162Scf00065g01129 Peaxi162Scf00071g01143 Peaxi162Scf00071g01212 Peaxi162Scf00071g01213 Peaxi162Scf00073g00717 Peaxi162Scf00073g00718 Peaxi162Scf00073g00719
Peaxi162Scf00074g00424 Peaxi162Scf00074g01024 Peaxi162Scf00074g01824 Peaxi162Scf00076g00919 Peaxi162Scf00079g00137 Peaxi162Scf00081g00049 Peaxi162Scf00089g00131 Peaxi162Scf00096g00825 Peaxi162Scf00106g01117 Peaxi162Scf00118g02017 Peaxi162Scf00130g00093 Peaxi162Scf00133g01213 Peaxi162Scf00140g01133 Peaxi162Scf00140g01134 Peaxi162Scf00140g01136 Peaxi162Scf00140g01220 Peaxi162Scf00140g01221 Peaxi162Scf00140g01338 Peaxi162Scf00146g00812 Peaxi162Scf00146g00813 Peaxi162Scf00147g00710 Peaxi162Scf00155g00069 Peaxi162Scf00157g01528 Peaxi162Scf00169g00822 Peaxi162Scf00171g00044
Peaxi162Scf00177g00093 Peaxi162Scf00185g00822 Peaxi162Scf00189g00117 Peaxi162Scf00191g01426 Peaxi162Scf00192g00822 Peaxi162Scf00195g00314 Peaxi162Scf00195g01014 Peaxi162Scf00195g01017 Peaxi162Scf00207g00148 Peaxi162Scf00213g01314 Peaxi162Scf00216g01314 Peaxi162Scf00217g00313 Peaxi162Scf00217g00314 Peaxi162Scf00217g00810 Peaxi162Scf00225g00221 Peaxi162Scf00228g00020 Peaxi162Scf00254g00511 Peaxi162Scf00270g01010 Peaxi162Scf00285g00213 Peaxi162Scf00286g00321 Peaxi162Scf00307g00117 Peaxi162Scf00314g00234 Peaxi162Scf00314g00942 Peaxi162Scf00320g00616 Peaxi162Scf00322g00915
Peaxi162Scf00328g00724 Peaxi162Scf00329g00410 Peaxi162Scf00329g00431 Peaxi162Scf00332g00748 Peaxi162Scf00332g00779 Peaxi162Scf00339g00086 Peaxi162Scf00345g00066 Peaxi162Scf00347g00041 Peaxi162Scf00347g00056 Peaxi162Scf00347g00419 Peaxi162Scf00347g00420 Peaxi162Scf00347g00521 Peaxi162Scf00355g00021 Peaxi162Scf00355g00023 Peaxi162Scf00357g00524 Peaxi162Scf00359g01225 Peaxi162Scf00378g00117 Peaxi162Scf00399g00038 Peaxi162Scf00417g01021 Peaxi162Scf00427g00073 Peaxi162Scf00444g00074 Peaxi162Scf00444g00075 Peaxi162Scf00444g00121 Peaxi162Scf00444g00713 Peaxi162Scf00451g00323
Peaxi162Scf00452g00123 Peaxi162Scf00468g00724 Peaxi162Scf00474g00213 Peaxi162Scf00486g00089 Peaxi162Scf00487g00312 Peaxi162Scf00493g00221 Peaxi162Scf00526g00525 Peaxi162Scf00527g00323 Peaxi162Scf00552g00007 Peaxi162Scf00560g00627 Peaxi162Scf00565g00510 Peaxi162Scf00591g00027 Peaxi162Scf00643g00004 Peaxi162Scf00647g00131 Peaxi162Scf00658g00634 Peaxi162Scf00678g00004 Peaxi162Scf00683g00241 Peaxi162Scf00698g00018 Peaxi162Scf00710g00528 Peaxi162Scf00715g00217 Peaxi162Scf00739g10014 Peaxi162Scf00740g00244 Peaxi162Scf00764g00013 Peaxi162Scf00774g00016 Peaxi162Scf00774g00126
Peaxi162Scf00811g00453 Peaxi162Scf00886g00018 Peaxi162Scf00891g00011 Peaxi162Scf00892g00124 Peaxi162Scf00921g00242 Peaxi162Scf00928g00129 Peaxi162Scf00944g00136 Peaxi162Scf00953g00415 Peaxi162Scf00998g00140 Peaxi162Scf00998g00142 Peaxi162Scf01058g00161 Peaxi162Scf01090g00011 Peaxi162Scf01090g00012 Peaxi162Scf01114g00012 Peaxi162Scf01116g00219 Peaxi162Scf01240g00005 Peaxi162Scf01343g00012 Peaxi162Scf01365g00032 Peaxi162Scf01535g00003 Peaxi162Scf01645g00001 Peaxi162Scf30842g00001 Peaxi162Scf49127g00001 Peaxi162Scf61242g00001
